Organism: Eubacterium ruminantium. Proteins placed by automatic annotation (unreviewed entries).

Member. Genes: SAMN02745110_00868 (A0A1T4LQL3)
  butanoate + acetyl-CoA = butanoyl-CoA + acetate [RHEA:30071]
Other members. Genes: SAMN02745110_00037 (A0A1T4JZ17)

Pathway: butanoate metabolism (lipid metabolism) in Eubacterium ruminantium.
